Protein ubiquitination in Aspergillus nidulans FGSC A4

Class: Protein modification. Proteins placed by automatic annotation (unreviewed entries).

Other members. Genes: ANIA_06574 (C8V0V7), ANIA_10556 (C8V8J9), ANIA_10266 (C8VMA9), ANIA_09437 (C8VRB0), ANIA_10006 (C8VRE2), ANIA_08844 (Q5AS86), ANIA_06906 (Q5AXS4), ANIA_05209 (Q5B2M1), ANIA_04735 (Q5B3Z5), ANIA_03923 (Q5B6A7), ANIA_01995 (Q5BBT5), ANIA_01966 (Q5BBW4), ANIA_01488 (Q5BD92), ANIA_01075 (Q5BEF5)
